Organism: Clostridium pasteurianum BC1. Proteins placed by automatic annotation (unreviewed entries).

Member: phosphatidylglycerol--prolipoprotein diacylglyceryl transferase (EC 2.5.1.145). Genes: lgt (Clopa_0098, R4JWJ1)
  L-cysteinyl-[prolipoprotein] + a 1,2-diacyl-sn-glycero-3-phospho-(1'-sn-glycerol) = an S-1,2-diacyl-sn-glyceryl-L-cysteinyl-[prolipoprotein] + sn-glycerol 1-phosphate + H(+) [RHEA:56712]

Pathway: lipoprotein biosynthesis (diacylglyceryl transfer) (protein modification) in Clostridium pasteurianum BC1.
